Phytohormone action > ethylene > perception and signal transduction > signal transducer EIN2 kinase (CTR1)
Durio zibethinus, MapMan bin assignment (PLAZA 5.0)

Identifier: 11.5.2.5
Parent bin: Phytohormone action > ethylene > perception and signal transduction

Genes assigned to this bin (2):
- Duzib128G0860
- Duzib106G1586
